MapMan bin: Photosynthesis > photophosphorylation > chlororespiration > NADH dehydrogenase-like (NDH) complex > subcomplex A > component NdhK
Species: Beta vulgaris subsp. vulgaris
Database: MapMan bin assignment (MapMan store resource 534)
Identifier: 1.1.8.1.2.4
Parent bin: Photosynthesis > photophosphorylation > chlororespiration > NADH dehydrogenase-like (NDH) complex > subcomplex A

Genes assigned to this bin (1):
- alg63293.1
